Isopentenyl diphosphate biosynthesis via DXP pathway in Mariprofundus aestuarium

Class: Isoprenoid biosynthesis. Proteins placed by automatic annotation (unreviewed entries).

Sub-pathway: isopentenyl diphosphate from 1-deoxy-D-xylulose 5-phosphate
Step 1 of 6: 1-deoxy-D-xylulose-5-phosphate reductoisomerase (EC 1.1.1.267). Genes: dxr (Ga0123461_0848, A0A2K8KWM1)
  2-C-methyl-D-erythritol 4-phosphate + NADP(+) = 1-deoxy-D-xylulose 5-phosphate + NADPH + H(+) [RHEA:13717]
Step 2 of 6: 2-C-methyl-D-erythritol 4-phosphate cytidylyltransferase (EC 2.7.7.60). Genes: ispD (Ga0123461_0625, A0A2K8KWK8)
  2-C-methyl-D-erythritol 4-phosphate + CTP + H(+) = 4-CDP-2-C-methyl-D-erythritol + diphosphate [RHEA:13429]
Step 4 of 6: 2-C-methyl-D-erythritol 2,4-cyclodiphosphate synthase (EC 4.6.1.12). Genes: ispF (Ga0123461_0626, A0A2K8KW76)
  4-CDP-2-C-methyl-D-erythritol 2-phosphate = 2-C-methyl-D-erythritol 2,4-cyclic diphosphate + CMP [RHEA:23864]
Step 5 of 6: (E)-4-hydroxy-3-methylbut-2-enyl-diphosphate synthase (flavodoxin) (EC 1.17.7.3). Genes: ispG (Ga0123461_2104, A0A2K8KZQ9)
  (2E)-4-hydroxy-3-methylbut-2-enyl diphosphate + oxidized [flavodoxin] + H2O + 2 H(+) = 2-C-methyl-D-erythritol 2,4-cyclic diphosphate + reduced [flavodoxin] [RHEA:43604]
Step 6 of 6: 4-hydroxy-3-methylbut-2-enyl diphosphate reductase (EC 1.17.7.4). Genes: ispH (Ga0123461_1911, A0A2K8KZ91)
  isopentenyl diphosphate + 2 oxidized [2Fe-2S]-[ferredoxin] + H2O = (2E)-4-hydroxy-3-methylbut-2-enyl diphosphate + 2 reduced [2Fe-2S]-[ferredoxin] + 2 H(+) [RHEA:24488]
  dimethylallyl diphosphate + 2 oxidized [2Fe-2S]-[ferredoxin] + H2O = (2E)-4-hydroxy-3-methylbut-2-enyl diphosphate + 2 reduced [2Fe-2S]-[ferredoxin] + 2 H(+) [RHEA:24825]
